# One carbon pool by folate - Microbacterium terricola
KEGG pathway mtec00670
Organism: Microbacterium terricola (Prokaryotes > Bacteria > Actinomycetota > Microbacterium)
Projected from a reference pathway through KEGG orthologs, so not all of it need apply to this organism.
Only part of this genome's gene assignments is listed here.
Class: Metabolism > Metabolism of cofactors and vitamins

[Methionine degradation (module M00035, partly present)]
Step 1: L-Methionine => S-Adenosyl-L-methionine. Orthophosphate + Diphosphate + S-Adenosyl-L-methionine <=> ATP + L-Methionine + H2O (R00177, EC 2.5.1.6). Catalysed by S-adenosylmethionine synthetase: metK (OAU46_08430).
Step 2: S-Adenosyl-L-methionine => S-Adenosyl-L-homocysteine. Reaction R04858.
Step 3: S-Adenosyl-L-homocysteine => L-Homocysteine. S-Adenosyl-L-homocysteine + H2O <=> Adenosine + L-Homocysteine (R00192, EC 3.13.2.1). Catalysed by adenosylhomocysteinase: ahcY (OAU46_10995).
Step 4: L-Serine + L-Homocysteine => L-Cystathionine. L-Serine + L-Homocysteine <=> L-Cystathionine + H2O (R01290, EC 4.2.1.22). Catalysed by cystathionine beta-synthase: OAU46_02045.

[C1-unit interconversion, prokaryotes (module M00140, partly present)]
Step 1: Tetrahydrofolate <=> 5,10-Methylenetetrahydrofolate. 5,10-Methylenetetrahydrofolate + Glycine + H2O <=> Tetrahydrofolate + L-Serine (R00945, EC 2.1.2.1). Catalysed by glycine hydroxymethyltransferase: OAU46_11565.
Step 2: 5,10-Methylenetetrahydrofolate <=> 5,10-Methenyltetrahydrofolate. 5,10-Methylenetetrahydrofolate + NADP+ <=> 5,10-Methenyltetrahydrofolate + NADPH (R01220, EC 1.5.1.5). Catalysed by methylenetetrahydrofolate dehydrogenase (NADP+) / methenyltetrahydrofolate cyclohydrolase: OAU46_11560.
Step 3: 5,10-Methenyltetrahydrofolate <=> 10-Formyltetrahydrofolate. 5,10-Methenyltetrahydrofolate + H2O <=> 10-Formyltetrahydrofolate + H+ (R01655, EC 3.5.4.9). Catalysed by methylenetetrahydrofolate dehydrogenase (NADP+) / methenyltetrahydrofolate cyclohydrolase: OAU46_11560.
Step 4: 10-Formyltetrahydrofolate <=> Tetrahydrofolate. Reaction R00943.

[Further reactions]
* 5-Methyltetrahydrofolate <=> Tetrahydrofolate. 5-Methyltetrahydrofolate + L-Homocysteine <=> Tetrahydrofolate + L-Methionine (R00946, EC 2.1.1.13). Catalysed by 5-methyltetrahydrofolate--homocysteine methyltransferase: metH (OAU46_02800).
* Tetrahydrofolate <=> 5,10-Methylenetetrahydrofolate. [Protein]-S8-aminomethyldihydrolipoyllysine + Tetrahydrofolate <=> Dihydrolipoylprotein + 5,10-Methylenetetrahydrofolate + Ammonia (R04125, EC 2.1.2.10). Catalysed by glycine cleavage system T protein (aminomethyltransferase): gcvT (OAU46_06055).
* 5,10-Methylenetetrahydrofolate <=> Tetrahydrofolate. 5,10-Methylenetetrahydrofolate + dUMP + NADPH + H+ <=> Tetrahydrofolate + dTMP + NADP+ (R06613, EC 2.1.1.148). Catalysed by thymidylate synthase (FAD): thyX (OAU46_10050).
* 5,10-Methenyltetrahydrofolate => Folinic acid. Folinic acid <=> 5,10-Methenyltetrahydrofolate + H2O (R02300, EC 2.1.2.10). Catalysed by glycine cleavage system T protein (aminomethyltransferase): gcvT.
* 5,10-Methenyltetrahydrofolate => Tetrahydrofolate. 5'-Phosphoribosylglycinamide + 5,10-Methenyltetrahydrofolate + H2O <=> 5'-Phosphoribosyl-N-formylglycinamide + Tetrahydrofolate (R04326, EC 2.1.2.2). Catalysed by phosphoribosylglycinamide formyltransferase 1: purN (OAU46_11750).
* 10-Formyltetrahydrofolate => Tetrahydrofolate. 10-Formyltetrahydrofolate + H2O <=> Formate + Tetrahydrofolate (R00944, EC 3.5.1.10). Catalysed by formyltetrahydrofolate deformylase: purU (OAU46_00395).
* 10-Formyltetrahydrofolate <=> Tetrahydrofolate. 10-Formyltetrahydrofolate + 5'-Phosphoribosylglycinamide <=> Tetrahydrofolate + 5'-Phosphoribosyl-N-formylglycinamide (R04325, EC 2.1.2.2). Catalysed by phosphoribosylglycinamide formyltransferase 1: purN.
* 10-Formyltetrahydrofolate <=> Tetrahydrofolate. 10-Formyltetrahydrofolate + 1-(5'-Phosphoribosyl)-5-amino-4-imidazolecarboxamide <=> Tetrahydrofolate + 1-(5'-Phosphoribosyl)-5-formamido-4-imidazolecarboxamide (R04560, EC 2.1.2.3). Catalysed by phosphoribosylaminoimidazolecarboxamide formyltransferase / IMP cyclohydrolase: purH (OAU46_11745).
* L-Homocysteine => L-Methionine. S-Methyl-L-methionine + L-Homocysteine <=> 2 L-Methionine (R11063, EC 2.1.1.10). Catalysed by homocysteine S-methyltransferase: mmuM (OAU46_00685).

[Other genes on the map]
* gcvP (OAU46_06065): aminomethyl-transferring glycine dehydrogenase [K00281; EC 1.4.4.2]
* lpdA (OAU46_07950): dihydrolipoyl dehydrogenase [K00382; EC 1.8.1.4]
* lpdA (OAU46_09455): dihydrolipoyl dehydrogenase [K00382; EC 1.8.1.4]
* gcvH (OAU46_06060): glycine cleavage system H protein [K02437]

[Modules complete in this genome]
* Glycine cleavage system (M00621)
